DTTP biosynthesis in Alloiococcus otitis ATCC 51267

Class: Pyrimidine metabolism. Proteins placed by automatic annotation (unreviewed entries).

Member: thymidylate synthase (EC 2.1.1.45). Genes: thyA (HMPREF9698_00688, K9EWY7)
  dUMP + (6R)-5,10-methylene-5,6,7,8-tetrahydrofolate = 7,8-dihydrofolate + dTMP [RHEA:12104]
